Organism: Mus musculus (translated from human by orthology)

Regulation collected from pathway and interaction resources:
Src (Proto-oncogene tyrosine-protein kinase Src) acts on [this gene product] [PhosphoSite, SIGNOR, iPTMnet; PMID 26029999, 32201384, 19296573]
Fyn (Tyrosine-protein kinase Fyn) acts on [this gene product] [PhosphoSite, iPTMnet; PMID 19296573]
Ptprk (Receptor-type tyrosine-protein phosphatase kappa) inhibits [this gene product] [SIGNOR; PMID 30947381]
Signalling regulators without a cited paper, each inhibits [this gene product]: Aff1 [Wang]
Sox2 induces transcription of [this gene product] [ExTRI, NTNU.Curated; PMID 21947321, 22937156, 23326489]
Dnmt1 (DNA (cytosine-5)-methyltransferase 1) induces transcription of [this gene product] [TRRUST, DoRothEA confidence D; PMID 20196115]
E2f4 (Transcription factor E2F4) regulates transcription of [this gene product] [HTRIdb; PMID 17531812]
Foxp3 (Forkhead box protein P3) regulates transcription of [this gene product] [HTRIdb; PMID 20554955]
Hoxb4 (Homeobox protein Hox-B4) induces transcription of [this gene product] [TRRUST, DoRothEA confidence D; PMID 15735039]
Myc (Myc proto-oncogene protein) induces transcription of [this gene product] [ExTRI, TRRUST, DoRothEA confidence D; PMID 22945648]
Satb2 (DNA-binding protein SATB2) represses transcription of [this gene product] [Pavlidis2021; PMID 27784965]
Smad4 (SMAD family member 4) induces transcription of [this gene product] [NTNU.Curated; PMID 24625091]
Sp1 induces transcription of [this gene product] [ExTRI, TRRUST, DoRothEA confidence D; PMID 22945648]
Binding partners, no direction known: Plekha5 [SPIKE; PMID 20936779]

Target: Prom1
Identifier: A0A0G2JG30